# Multi-process regulation > UPR (Unfolded Protein Response) signalling > S1P/S2P-bZIP17/28 pathway > regulatory co-chaperone (BAG7)

Organism: Secale cereale
Source: MapMan bin assignment (PLAZA 5.0)

Genes assigned to this bin (2):
- GWHGASIY023143
- GWHGASIY023133

Identifier: 27.11.2.4
Parent bin: Multi-process regulation > UPR (Unfolded Protein Response) signalling > S1P/S2P-bZIP17/28 pathway
